Fatty acid beta-oxidation in Pacificitalea manganoxidans

Class: Lipid metabolism. Proteins placed by automatic annotation (unreviewed entries).

Member: 3-hydroxyacyl-CoA dehydrogenase (EC 1.1.1.35). Genes: CBW24_02670 (A0A291LWD6)
  a (3S)-3-hydroxyacyl-CoA + NAD(+) = a 3-oxoacyl-CoA + NADH + H(+) [RHEA:22432]
